Trehalose biosynthesis in Quadrisphaera granulorum

Class: Glycan biosynthesis. Proteins placed by automatic annotation (unreviewed entries).

Member: alpha,alpha-trehalose-phosphate synthase (UDP-forming) (EC 2.4.1.15). Genes: BXY45_11894 (A0A316A5A9)
  D-glucose 6-phosphate + UDP-alpha-D-glucose = alpha,alpha-trehalose 6-phosphate + UDP + H(+) [RHEA:18889]
Member: trehalose-phosphatase (EC 3.1.3.12). Genes: BXY45_11893 (A0A316A656)
  alpha,alpha-trehalose 6-phosphate + H2O = alpha,alpha-trehalose + phosphate [RHEA:23420]
Other members. Genes: BXY45_11269 (A0A316A7T0)
